CDP-diacylglycerol biosynthesis in Caenorhabditis briggsae

Class: Phospholipid metabolism. Proteins placed by automatic annotation (unreviewed entries).

Sub-pathway: CDP-diacylglycerol from sn-glycerol 3-phosphate
Step 3 of 3: phosphatidate cytidylyltransferase (EC 2.7.7.41). Genes: CBG13755 (A8XIM1), cdgs-1 (CBG17684, A8XRI8)
  a 1,2-diacyl-sn-glycero-3-phosphate + CTP + H(+) = a CDP-1,2-diacyl-sn-glycerol + diphosphate [RHEA:16229]
